Organism: Boechera stricta
Source: BstrictaCyc enzyme list, placed on PMN pathways by enzyme name (computationally predicted pathway/genome database)

Reactions in order:
1. L-glutamate + glyoxylate <=> 2-oxoglutarate + glycine (EC 2.6.1.4)
   enzyme: glycine transaminase, encoded by Bostr.10273s0298, Bostr.12659s0193
2. glyoxylate + L-serine <=> glycine + hydroxypyruvate (EC 2.6.1.45)
   no enzyme is linked to this step in the database
3. L-threonine <=> glycine + acetaldehyde (EC 4.1.2.48, 4.1.2.5)
   enzyme: threonine aldolase, encoded by Bostr.2570s0250, Bostr.25219s0081
4. L-serine + a tetrahydrofolate <=> glycine + a 5,10-methylenetetrahydrofolate + H2O (EC 2.1.2.1)
   enzyme: 5,10-methylenetetrahydrofolate:glycine hydroxymethyltransferase, encoded by Bostr.15697s0093, Bostr.6773s0008, Bostr.5942s0001, Bostr.29827s0143, Bostr.9017s0019, Bostr.9017s0022, Bostr.12659s0054, Bostr.25542s0227

Genes (12): Bostr.10273s0298, Bostr.12659s0193, Bostr.2570s0250, Bostr.25219s0081, Bostr.15697s0093, Bostr.6773s0008, Bostr.5942s0001, Bostr.29827s0143, Bostr.9017s0019, Bostr.9017s0022, Bostr.12659s0054, Bostr.25542s0227

Pathway name: glycine biosynthesis

Identifier: GLYSYN2-PWY
Pathway class: Glycine Biosynthesis
Linked pathways: L-threonine -> L-threonine biosynthesis; L-serine -> L-serine biosynthesis I
Evidence in the reference record: computational

Summary (from the reference record of this pathway):
In plants, glycine can be generated from at least three routes. One involves serine hydroxymethyltransferase. Serine hydroxymethyltransferase catalyzes a reversible reaction, the interconversion of serine and glycine. The reaction equilibrium slightly favors glycine production. In leaves, during photorespiration when the high concentration of glycine is produced, the reaction is driven towards serine biosynthesis. In roots and other non-photorespiratory tissues, the enzyme more likely contributes to glycine biosynthesis. The Arabidopsis genome has at least five predicted serine hydroxymethyltransferase genes. Two of them have mitochondrial targeting signals, and the other three don't have any organelle targeting signals and probably cytosolic[PMID 10806255]. However, their molecular functions and in vivo roles remain to be characterized. Another route of glycine biosynthesis is via threonine aldolase, which converts threonine to glycine and acetaldehyde. There are two genes in Arabidopsis encoding functional threonine aldolase. Knock-out mutants of THA1 have a 50-fold buildup of threonine and a 50% decrease of glycine content in seedlings. Knock-out mutants of THA2 is lethal. The THA2 mutant can be rescued by overproduction of threonine deaminase, another route of threonine degradation, indicating that over-accumulation of threonine rather than the decrease of glycine causes the lethal phenotype. It also indicates that glycine production via the threonine aldolase route is not essential in Arabidopsis[PMID 17172352]. Glycine can also be produced from glyoxylate by glyoxylate aminotransferase. There are at least two distinct types of glyoxylate aminotransferase activities in plants. One has primarily serine:glyoxylate aminotransferase activity, the other exhibits primarily glutamate:glyoxylate aminotransferase activity. In Arabidopsis, a single gene, AGT1, encodes the former enzyme, whereas two genes AOAT1 (GGAT1) and AOAT2 (GGAT2) are responsible for the later enzyme activity. Mutations of AGT1 or AOAT1 indicate that both genes are important for photorespiration in the peroxisome[PMID 11309139, 12631323].
